Organism: Zea mays CML277
Source: MaizeGDB_E2P2_CML277 E2P2 pathway table (computationally predicted pathway/genome database)

Reactions in order:
1. L-tetrahomomethionine + 2 dioxygen + 2 reduced [NADPH-hemoprotein reductase] => 3 H2O + CO2 + 2 oxidized [NADPH-hemoprotein reductase] + (E)-7-(methylthio)heptanaldoxime (EC 1.14.14)
   no enzyme is linked to this step in the database
2. (E)-7-(methylthio)heptanaldoxime + dioxygen + a reduced [NADPH-hemoprotein reductase] => 1-aci-nitro-7-(methylsulfanyl)heptane + H2O + an oxidized [NADPH-hemoprotein reductase]
   no enzyme is linked to this step in the database
3. 1-aci-nitro-7-(methylsulfanyl)heptane + glutathione => (E)-1-(glutathion-S-yl)-N-hydroxy-ω-(methylsulfanyl)heptan-1-imine + H2O (spontaneous)
4. (E)-1-(glutathion-S-yl)-N-hydroxy-ω-(methylsulfanyl)heptan-1-imine + H2O => (E)-1-(L-cysteinylglycin-S-yl)-N-hydroxy-ω-(methylsulfanyl)heptan-1-imine + L-glutamate (EC 3.4.19.16)
   enzyme: glucosinolate gamma-glutamyl hydrolase, encoded by Zm00024ab010390, Zm00024ab054170, Zm00024ab062430, Zm00024ab101490, Zm00024ab206460, Zm00024ab209990, Zm00024ab220750, Zm00024ab237660
5. (E)-1-(L-cysteinylglycin-S-yl)-N-hydroxy-ω-(methylsulfanyl)heptan-1-imine + H2O => 7-(methylthio)heptyl-thiohydroximate + L-seryl-glycine (EC 4.4.1)
   no enzyme is linked to this step in the database
6. UDP-α-D-glucose + 7-(methylthio)heptyl-thiohydroximate => H+ + 6-(methylthio)hexyldesulfoglucosinolate + UDP (EC 2.4.1.195)
   no enzyme is linked to this step in the database
7. 6-(methylthio)hexyldesulfoglucosinolate + 3'-phosphoadenylyl-sulfate => adenosine 3',5'-bisphosphate + H+ + 6-(methylthio)hexyl-glucosinolate (EC 2.8.2)
   enzyme: enzyme, encoded by Zm00024ab053930
8. 6-(methylthio)hexyl-glucosinolate + dioxygen + NADPH + H+ => 6-methylsulfinylhexyl-glucosinolate + H2O + NADP+ (EC 1.14.13.237)
   enzyme: aliphatic glucosinolate S-oxygenase, encoded by Zm00024ab000370, Zm00024ab023370, Zm00024ab023770, Zm00024ab304100, Zm00024ab304110, Zm00024ab304140

Genes (15): Zm00024ab010390, Zm00024ab054170, Zm00024ab062430, Zm00024ab101490, Zm00024ab206460, Zm00024ab209990, Zm00024ab220750, Zm00024ab237660, Zm00024ab053930, Zm00024ab000370, Zm00024ab023370, Zm00024ab023770, Zm00024ab304100, Zm00024ab304110, Zm00024ab304140

This is the pathway glucosinolate biosynthesis from tetrahomomethionine

Identifier: PWYQT-4473
Pathway class: Glucosinolate Biosynthesis
Linked pathways: 8-(methylsulfanyl)-2-oxooctanoate -> aliphatic glucosinolate biosynthesis, side chain elongation cycle
Evidence in the reference record: experimental
References: PMID 19483696, 20303821, 18799661

Summary (from the reference record of this pathway):
Glucosinolates are nitrogen and sulfur containing secondary metabolites found mainly in the order Capparales, which includes crop plants such as oilseed rape, and the model plant Arabidopsis of the Brassicaceae family. Glucosinolates play an important role in plant defense. They also give the typical sharp taste and odor to many members of the Brassicaceae family such as mustard. Glucosinolates are derived from amino acids including methionine, phenylalanine and tyrosine, or tryptophan and are grouped into aliphatic, aromatic, and indolic glucosinolates, respectively. Most of our knowledge on glucosinolate metabolism came from studies in Arabidopsis. Arabidopsis accumulates over 30 different glucosinolates, of which the majority are aliphatic glucosinolates derived from chain elongated methionine (range from homomethionine to hexahomomethionine) (compare aliphatic glucosinolate biosynthesis, side chain elongation cycle). The profile of these glucosinolates varies a lot among Arabidopsis ecotypes, a result of allelic variation of the genes involved in glucosinolate biosynthesis. The conversion of aldoxime to thiohydroximate in glucosinolate biosynthesis involves the incorporation of reduced sulfur. Cysteine was previously suggested to be the sulfur-donor. Recent evidence indicates, however, glutathione is more likely to be the sulfur-donating molecule [PMID 19483696].
